MapMan bin: Protein modification > methylation > type-II arginine N-methyltransferase (PRMT7)
Species: Digitaria exilis
Database: MapMan bin assignment (PLAZA 5.0)
Identifier: 18.10.3
Parent bin: Protein modification > methylation

Genes assigned to this bin (4):
Dexi4A01G0000340, DexiUA01G0019200, Dexi4B01G0000400, Dexi4B01G0000350
